A KEGG organism pathway
Organism: Psychrobacter cryohalolentis (Prokaryotes > Bacteria > other Gammaproteobacteria > Psychrobacter)
The steps and any description are KEGG's general ones. This genome's genes are matched to them by orthology.

Reaction sequence 1 (genes listed for only part of it)
1) Triacylglycerol => 1,2-Diacyl-sn-glycerol. Triacylglycerol + H2O <=> 1,2-Diacyl-sn-glycerol + Fatty acid (R02250, EC 3.1.1.3). Catalysed by triacylglycerol lipase: Pcryo_0443.
2) 1,2-Diacyl-sn-glycerol => 1-Acylglycerol. 1,2-Diacyl-sn-glycerol + H2O <=> 1-Acylglycerol + Fatty acid (R02687, EC 3.1.1.3). Catalysed by triacylglycerol lipase: Pcryo_0443.
3) 1-Acylglycerol => Glycerol. Reaction R01351. No gene is listed for this step.

Further reactions
  sn-Glycerol 3-phosphate => 1-Acyl-sn-glycerol 3-phosphate. sn-Glycerol 3-phosphate + Acyl-CoA <=> 1-Acyl-sn-glycerol 3-phosphate + CoA (R00851, EC 2.3.1.15). Catalysed by glycerol-3-phosphate O-acyltransferase: Pcryo_0145.
  1,2-Diacyl-sn-glycerol => Triacylglycerol. Triacylglycerol + CoA <=> 1,2-Diacyl-sn-glycerol + Acyl-CoA (R02251, EC 2.3.1.20). Catalysed by wax synthase / diacylglycerol O-acyltransferase: Pcryo_0247.
  Glycerol => sn-Glycerol 3-phosphate. ATP + Glycerol <=> ADP + sn-Glycerol 3-phosphate (R00847, EC 2.7.1.30). Catalysed by glycerol kinase: Pcryo_1041.
  1,2-Diacyl-sn-glycerol => Phosphatidate. ATP + 1,2-Diacyl-sn-glycerol <=> ADP + Phosphatidate (R02240, EC 2.7.1.107). Catalysed by diacylglycerol kinase (ATP): Pcryo_1242.
  D-Glyceraldehyde <=> D-Glycerate. D-Glyceraldehyde + NAD+ + H2O <=> D-Glycerate + NADH + H+ (R01752, EC 1.2.1.3). Catalysed by aldehyde dehydrogenase (NAD+): Pcryo_1015.
  D-Glycerate => 2-Phospho-D-glycerate. D-Glycerate + ATP <=> 2-Phospho-D-glycerate + ADP (R08572, EC 2.7.1.165). Catalysed by glycerate 2-kinase: Pcryo_1024.

The pathway described above: Glycerolipid metabolism - Psychrobacter cryohalolentis
KEGG pathway pcr00561
Class: Metabolism > Lipid metabolism
